Phosphatidylglycerol biosynthesis in Rhodobacter viridis

Class: Phospholipid metabolism. Proteins placed by automatic annotation (unreviewed entries).

Sub-pathway: phosphatidylglycerol from CDP-diacylglycerol
Step 2 of 2: phosphatidylglycerophosphatase (EC 3.1.3.27). Genes: C8J30_101482 (A0A318U3C5)
  a 1,2-diacyl-sn-glycero-3-phospho-(1'-sn-glycero-3'-phosphate) + H2O = a 1,2-diacyl-sn-glycero-3-phospho-(1'-sn-glycerol) + phosphate [RHEA:33751]
